# Methane metabolism - Mycoplasmopsis caviae
KEGG pathway mcav00680
Organism: Mycoplasmopsis caviae (Prokaryotes > Bacteria > Mycoplasmatota > Mycoplasmopsis)
Derived from the reference map by orthology, which does not show that the pathway is active here.
Only part of this genome's gene assignments is listed here.
Class: Metabolism > Energy metabolism

Formaldehyde assimilation, ribulose monophosphate pathway (module M00345, partly present)
1. D-Ribulose 5-phosphate + Formaldehyde => D-arabino-Hex-3-ulose 6-phosphate. Reaction R05338.
2. D-arabino-Hex-3-ulose 6-phosphate => D-Fructose 6-phosphate. Reaction R05339.
3. D-Fructose 6-phosphate => D-Fructose 1,6-bisphosphate. ATP + D-Fructose 6-phosphate <=> ADP + D-Fructose 1,6-bisphosphate (R00756, EC 2.7.1.11). Catalysed by 6-phosphofructokinase 1: pfkA (NPA07_02615).
4. D-Fructose 1,6-bisphosphate <=> D-Glyceraldehyde 3-phosphate. D-Fructose 1,6-bisphosphate <=> Glycerone phosphate + D-Glyceraldehyde 3-phosphate (R01068, EC 4.1.2.13). Catalysed by fructose-bisphosphate aldolase, class II: fba (NPA07_04600).

Further reactions
  2-Phospho-D-glycerate <=> Phosphoenolpyruvate. 2-Phospho-D-glycerate <=> Phosphoenolpyruvate + H2O (R00658, EC 4.2.1.11). Catalysed by enolase 1/2/3: eno (NPA07_04430).
  Acetate <=> Acetyl phosphate. ATP + Acetate <=> ADP + Acetyl phosphate (R00315, EC 2.7.2.1). Catalysed by acetate kinase: NPA07_04570.
  Acetyl phosphate <=> Acetyl-CoA. Acetyl-CoA + Orthophosphate <=> CoA + Acetyl phosphate (R00230, EC 2.3.1.8). Catalysed by phosphate acetyltransferase: NPA07_04565.
  2-Phospho-D-glycerate <=> 3-Phospho-D-glycerate (R01518, EC 5.4.2.12). Catalysed by 2,3-bisphosphoglycerate-independent phosphoglycerate mutase: gpmI (NPA07_04195).
